Organism: Geobacillus thermopakistaniensis. Proteins placed by automatic annotation (unreviewed entries).

Sub-pathway: phosphatidylglycerol from CDP-diacylglycerol
Step 1 of 2: CDP-diacylglycerol--glycerol-3-phosphate 1-phosphatidyltransferase (EC 2.7.8.5). Genes: T260_12440 (A0A7U9P5M6)
  a CDP-1,2-diacyl-sn-glycerol + sn-glycerol 3-phosphate = a 1,2-diacyl-sn-glycero-3-phospho-(1'-sn-glycero-3'-phosphate) + CMP + H(+) [RHEA:12593]

Pathway: phosphatidylglycerol biosynthesis (phospholipid metabolism) in Geobacillus thermopakistaniensis.
